Organism: Sodalis glossinidius morsitans, genome GCF_000010085.1 (Gammaproteobacteria); 1 of 12 orthologous groups of one pathway present.

- TadD, Flp/Tad pilus assembly pilotin TadD, contains TPR repeats (COG5010): SGP1_RS11425 (WP_011411120.1, 146 aa)
Not found in this genome: CpaA (COG4960), CpaB (COG3745), CpaC (COG4964), CpaE (COG4963), CpaF (COG4962), Flp (COG3847), RcpB (COG6008), TadB (COG4965), TadC (COG2064), TadE (COG4961), TadF (COG6007)

Pathway or system: Flp/Tad pili.
